UDP-N-acetyl-alpha-D-glucosamine biosynthesis in Thermacetogenium phaeum DSM 12270

Class: Nucleotide-sugar biosynthesis. Proteins placed by automatic annotation (unreviewed entries).

Sub-pathway: UDP-N-acetyl-alpha-D-glucosamine from N-acetyl-alpha-D-glucosamine 1-phosphate
Step 1 of 1: UDP-N-acetylglucosamine diphosphorylase (EC 2.7.7.23); glucosamine-1-phosphate N-acetyltransferase (EC 2.3.1.157). Genes: glmU (Tph_c28340, K4LYJ1)
  N-acetyl-alpha-D-glucosamine 1-phosphate + UTP + H(+) = UDP-N-acetyl-alpha-D-glucosamine + diphosphate [RHEA:13509]
  alpha-D-glucosamine 1-phosphate + acetyl-CoA = N-acetyl-alpha-D-glucosamine 1-phosphate + CoA + H(+) [RHEA:13725]
